Organism: Photorhabdus hindustanensis. Proteins placed by automatic annotation (unreviewed entries).

Member: long-chain-fatty-acyl-CoA reductase (EC 1.2.1.50). Genes: C6H66_21800 (A0A2S8PVG7), C6H66_08340 (A0A2S8Q3U5)
  a long-chain fatty aldehyde + NADP(+) + CoA = a long-chain fatty acyl-CoA + NADPH + H(+) [RHEA:15437]
Other members. Genes: luxD (C6H66_21805, A0A2S8PVE0)

Pathway: fatty acid reduction for biolumincescence (lipid metabolism) in Photorhabdus hindustanensis.
